# Redox homeostasis > thiol-based redox regulation > methionine sulfoxide reductase activities > methionine S-enantiomer sulfoxide reductase (MsrA)

Organism: Schrenkiella parvula
Source: MapMan bin assignment (PLAZA 5.0)

Genes assigned to this bin (5):
Sp2g24850, Sp3g31460, Sp6g35400, Sp6g35410, Sp7g23130

Identifier: 10.4.4.1
Parent bin: Redox homeostasis > thiol-based redox regulation > methionine sulfoxide reductase activities
